Organism: Pseudozyma hubeiensis SY62. Proteins placed by automatic annotation (unreviewed entries).

Sub-pathway: isopentenyl diphosphate from (R)-mevalonate
Step 1 of 3: mevalonate kinase (EC 2.7.1.36). Genes: PHSY_005321 (R9P8R2)
  (R)-mevalonate + ATP = (R)-5-phosphomevalonate + ADP + H(+) [RHEA:17065]
Step 3 of 3: diphosphomevalonate decarboxylase (EC 4.1.1.33). Genes: PHSY_000531 (R9NWS3)
  (R)-5-diphosphomevalonate + ATP = isopentenyl diphosphate + ADP + CO2 + phosphate [RHEA:23732]

Not placed at a step:
Other members. Genes: PHSY_007131 (R9PDT1)

Pathway: isopentenyl diphosphate biosynthesis via mevalonate pathway (isoprenoid biosynthesis) in Pseudozyma hubeiensis SY62.
